A KEGG organism pathway
Organism: Ahniella affigens (Prokaryotes > Bacteria > other Gammaproteobacteria > Ahniella)
Derived from the reference map by orthology, which does not show that the pathway is active here.

[Reactions]
  Gangliotriaosylceramide-II3 sulfate => Lactosylceramide sulfate. Gangliotriaosylceramide-II3 sulfate + H2O <=> Lactosylceramide sulfate + N-Acetyl-D-galactosamine (R12963, EC 3.2.1.52). Catalysed by hexosaminidase: C7S18_16335.
  Globoside => alpha-D-Galactosyl-(1->4)-beta-D-galactosyl-(1->4)-beta-D-glucosyl-(1<->1)-ceramide. alpha-D-Galactosyl-(1->4)-beta-D-galactosyl-(1->4)-beta-D-glucosyl-(1<->1)-ceramide + N-Acetyl-D-galactosamine <=> Globoside + H2O (R04184, EC 3.2.1.52). Catalysed by hexosaminidase: C7S18_16335.
  N-Acetyl-D-galactosaminyl-(N-acetylneuraminyl)-D-galactosyl-D-glucosylceramide => GM3. N-Acetyl-D-galactosaminyl-(N-acetylneuraminyl)-D-galactosyl-D-glucosylceramide + H2O <=> GM3 + N-Acetyl-D-galactosamine (R04586, EC 3.2.1.52). Catalysed by hexosaminidase: C7S18_16335.
  GA2 => Lactosylceramide. GA2 + H2O <=> Lactosylceramide + N-Acetyl-D-galactosamine (R03492, EC 3.2.1.52). Catalysed by hexosaminidase: C7S18_16335.

Name of this pathway: Sphingolipid metabolism - Ahniella affigens
KEGG pathway xba00600
Class: Metabolism > Lipid metabolism
